L-methionine biosynthesis via salvage pathway in Shewanella atlantica

Class: Amino-acid biosynthesis. Proteins placed by automatic annotation (unreviewed entries).

Sub-pathway: S-methyl-5-thio-alpha-D-ribose 1-phosphate from S-methyl-5'-thioadenosine (hydrolase route)
Step 1 of 2: adenosylhomocysteine nucleosidase (EC 3.2.2.9); methylthioadenosine nucleosidase (EC 3.2.2.16). Genes: mtnN (EKG39_03345, A0A431WGW9)
  S-methyl-5'-thioadenosine + H2O = 5-(methylsulfanyl)-D-ribose + adenine [RHEA:13617]
  S-adenosyl-L-homocysteine + H2O = S-(5-deoxy-D-ribos-5-yl)-L-homocysteine + adenine [RHEA:17805]
  5'-deoxyadenosine + H2O = 5-deoxy-D-ribose + adenine [RHEA:29859]

Sub-pathway: L-methionine from S-methyl-5-thio-alpha-D-ribose 1-phosphate
Step 3 of 6: acireductone synthase (EC 3.1.3.77). Genes: mtnC (EKG39_20990, A0A3S0RF96)
  5-methylsulfanyl-2,3-dioxopentyl phosphate + H2O = 1,2-dihydroxy-5-(methylsulfanyl)pent-1-en-3-one + phosphate [RHEA:21700]
